Nucleotide metabolism > purines > phosphotransfers
Magnolia biondii, MapMan bin assignment (PLAZA 5.0)

Identifier: 6.1.4
Parent bin: Nucleotide metabolism > purines
Child terms with annotated genes: Nucleotide metabolism > purines > phosphotransfers > adenylate kinase (6); Nucleotide metabolism > purines > phosphotransfers > guanylate kinase (3)

Nucleotide metabolism > purines > phosphotransfers > adenylate kinase (6):
MBI03_g18681_MAGBIO MBI03_g20387_MAGBIO MBI06_g26877_MAGBIO MBI08_g17169_MAGBIO MBI19_g20936_MAGBIO MBI19_g42085_MAGBIO

Nucleotide metabolism > purines > phosphotransfers > guanylate kinase (3):
- MBI02_g20545_MAGBIO
- MBI04_g36077_MAGBIO
- MBI13_g15010_MAGBIO
